Phosphatidylethanolamine biosynthesis in Frateuria terrea

Class: Phospholipid metabolism. Proteins placed by automatic annotation (unreviewed entries).

Sub-pathway: phosphatidylethanolamine from CDP-diacylglycerol
Step 2 of 2: phosphatidylserine decarboxylase (EC 4.1.1.65). Genes: psd (SAMN04487997_0414, A0A1H6Q6P7)
  a 1,2-diacyl-sn-glycero-3-phospho-L-serine + H(+) = a 1,2-diacyl-sn-glycero-3-phosphoethanolamine + CO2 [RHEA:20828]
